CRISPR-Cas system in Geosporobacter ferrireducens IRF9

Genome GCF_001750685.1 (Clostridia); 8 of 46 orthologous groups present.

- Cas3, CRISPR-Cas type I system-associated endonuclease/helicase Cas3 (COG1203): Gferi_RS15630 (WP_069978085.1, 748 aa)
- Cas2, CRISPR/Cas system-associated endoribonuclease Cas2 (COG1343): Gferi_RS15645 (WP_069978091.1, 87 aa)
- Cas4, CRISPR/Cas system-associated exonuclease Cas4, RecB family (COG1468): Gferi_RS15635 (WP_069978087.1, 174 aa)
- Cas1, CRISPR-Cas system-associated integrase Cas1 (COG1518): Gferi_RS15640 (WP_069978089.1, 326 aa)
- Cas6, CRISPR/Cas system endoribonuclease Cas6, RAMP superfamily (COG1583): Gferi_RS15610 (WP_069978074.1, 242 aa)
- Cas5, CRISPR/Cas system-associated protein Cas5, RAMP superfamily (COG1688): Gferi_RS15625 (WP_069978083.1, 225 aa)
- Cas7, CRISPR-Cas system type I effector complex subunit Cas7,  RAMP superfamily (COG1857): Gferi_RS15620 (WP_069978078.1, 303 aa)
- Cas8b2, CRISPR-Cas system type I-B effector complex large subunit Cas8b2 (COG5939): Gferi_RS15615 (WP_156782412.1, 588 aa)
Not found in this genome: Csm5 (COG1332), Cmr4 (COG1336), Csm3 (COG1337), Cas10 (COG1353), Cmr1 (COG1367), Csm2 (COG1421), Csx1 (COG1517), Csm4 (COG1567), Cmr6 (COG1604), Cmr3 (COG1769), Cas3 (COG2254), Cmr5 (COG3337), Csa3 (COG3415), Cas9 (COG3513), Cas7 (COG3649), Csm6 (COG4006), Cas4 (COG4343), Cas6a (COG5551), Cas10d (COG5930), Cas12a (COG5931), Cas3f (COG5932), Cas5f (COG5933), Cas6e (COG5934), Cas6f (COG5935), Cas7f (COG5936), Cas8a4 (COG5937), Cas8b1 (COG5938), Cas8b3 (COG5940), Cas8c (COG5941), Cas8e (COG5942), Cas8f (COG5943), Cas8g1 (COG5944), Csb1gr7 (COG5945), Csb5gr5 (COG5946), Csc1gr5 (COG5947), Csc2gr7 (COG5948), Cse2gr11 (COG5949), Csx10gr5 (COG5950)
